Nitrogen metabolism in Yamadazyma tenuis ATCC 10573

Class: Energy metabolism. Proteins placed by automatic annotation (unreviewed entries).

Member: glutamate synthase (NADH) (EC 1.4.1.14). Genes: CANTEDRAFT_101139 (G3AX56)
  2 L-glutamate + NAD(+) = L-glutamine + 2-oxoglutarate + NADH + H(+) [RHEA:13753]
